Organism: Candidatus Syntropharchaeum caldarium. Proteins placed by automatic annotation (unreviewed entries).

Member: pyridoxal 5'-phosphate synthase (glutamine hydrolyzing) (EC 4.3.3.6). Genes: pdxS (SCAL_001558, A0A1F2P7K1)
  aldehydo-D-ribose 5-phosphate + D-glyceraldehyde 3-phosphate + L-glutamine = pyridoxal 5'-phosphate + L-glutamate + phosphate + 3 H2O + H(+) [RHEA:31507]
Member: pyridoxal 5'-phosphate synthase (glutamine hydrolyzing) (EC 4.3.3.6); glutaminase (EC 3.5.1.2). Genes: pdxT (SCAL_001282, A0A1F2P8A3)
  aldehydo-D-ribose 5-phosphate + D-glyceraldehyde 3-phosphate + L-glutamine = pyridoxal 5'-phosphate + L-glutamate + phosphate + 3 H2O + H(+) [RHEA:31507]
  L-glutamine + H2O = L-glutamate + NH4(+) [RHEA:15889]

Pathway: pyridoxal 5'-phosphate biosynthesis (cofactor biosynthesis) in Candidatus Syntropharchaeum caldarium.
